Organism: Aureibaculum marinum. Proteins placed by automatic annotation (unreviewed entries).

Other members. Genes: EGM88_13315 (A0A3N4NMH9)

Pathway: DNA replication (genetic information processing) in Aureibaculum marinum.
